Pathway: Integrated stress response (ISR) signaling pathway - Rugositalea oryzae
KEGG pathway rhz04156
Organism: Rugositalea oryzae (Prokaryotes > Bacteria > Alphaproteobacteria > Rugositalea)
Derived from the reference map by orthology, which does not show that the pathway is active here.
Class: Cellular Processes > Cell growth and death

## Genes
RHPLAN_29490: heat shock protein 90 [K04079]
RHPLAN_t12: tRNA-Met [K14230]
RHPLAN_t15: tRNA-Met [K14230]
RHPLAN_t44: tRNA-Met [K14230]
RHPLAN_02940: chaperone protein DnaK [K04043]
RHPLAN_00350: molecular chaperone GroEL [K04077; EC 5.6.1.7]
RHPLAN_06040: chaperonin GroEL [K04077; EC 5.6.1.7]
RHPLAN_14500: chaperonin GroEL [K04077; EC 5.6.1.7]
RHPLAN_32750: chaperonin GroEL [K04077; EC 5.6.1.7]
RHPLAN_56670: molecular chaperone GroEL [K04077; EC 5.6.1.7]
RHPLAN_12090: cation transport protein ChaC [K07232; EC 4.3.2.7]
RHPLAN_20390: cation transport protein [K07232; EC 4.3.2.7]
